Organism: Parabacteroides sp. 20_3
Category: Metabolite Pathway / Metabolic
Propagated by homology from SMP0000997

## Summary
The biosynthesis of ubiquinol starts the interaction of 4-hydroxybenzoic acid interacting with an octaprenyl diphosphate. The former compound comes from the chorismate interacting with a chorismate lyase resulting in the release of a pyruvic acid and a 4-hydroxybenzoic acid. On the other hand, the latter compound, octaprenyl diphosphate is the result of a farnesyl pyrophosphate interacting with an isopentenyl pyrophosphate through an octaprenyl diphosphate synthase resulting in the release of a pyrophosphate and an octaprenyl diphosphate. The 4-hydroxybenzoic acid interacts with octaprenyl diphosphate through a 4-hydroxybenzoate octaprenyltransferase resulting in the release of a pyrophosphate and a 3-octaprenyl-4-hydroxybenzoate. The latter compound then interacts with a hydrogen ion through a 3-octaprenyl-4-hydroxybenzoate carboxy-lyase resulting in the release of a carbon dioxide and a 2-octaprenylphenol. The latter compound interacts with an oxygen molecule and a hydrogen ion through a NADPH driven 2-octaprenylphenol hydroxylase resulting in a NADP, a water molecule and a 2-octaprenyl-6-hydroxyphenol. The 2-octaprenyl-6-hydroxyphenol interacts with an S-adenosylmethionine through a bifunctional 3-demethylubiquinone-8 3-O-methyltransferase and 2-octaprenyl-6-hydroxyphenol methylase resulting in the release of a hydrogen ion, an s-adenosylhomocysteine and a 2-methoxy-6-(all-trans-octaprenyl)phenol. The latter compound then interacts with an oxygen molecule and a hydrogen ion through a NADPH driven 2-octaprenyl-6-methoxyphenol hydroxylase resulting in a NADP, a water molecule and a 2-methoxy-6-all trans-octaprenyl-2-methoxy-1,4-benzoquinol. The latter compound interacts with a S-adenosylmethionine through a bifunctional 2-octaprenyl-6-methoxy-1,4-benzoquinone methylase and S-adenosylmethionine:2-DMK methyltransferase resulting in a s-adenosylhomocysteine, a hydrogen ion and a 6-methoxy-3-methyl-2-all-trans-octaprenyl-1,4-benzoquinol. The 6-methoxy-3-methyl-2-all-trans-octaprenyl-1,4-benzoquinol. interacts with a reduced acceptor, an oxygen molecule through a 2-octaprenyl-3-methyl-6-methoxy-1,4-benzoquinone hydroxylase resulting in the release of a water molecule, an oxidized electron acceptor and a 3-demethylubiquinol-8. The latter compound then interacts with a S-adenosylmethionine through a bifunctional 3-demethylubiquinone-8 3-O-methyltransferase and 2-octaprenyl-6-hydroxyphenol methylase resulting in a hydrogen ion, a S-adenosylhomocysteine and a ubiquinol 8.

## Proteins
Thiazole synthase; Methyltransferase; UDP-glucose 4-epimerase; Polyprenyl synthetase

## Genes in the diagram
DXC95_07830, DXC95_15980, DXC95_11320, thi4, DXC95_10015, galE, menG, DXC95_20675, DXC95_09400

## Compounds and other labels in the diagram
2-methoxy-6-(all-trans-octaprenyl)phenol;  2-methoxy-6-all trans-octaprenyl-2-methoxy-1,4-benzoquinol; 2-Octaprenyl-6-hydroxyphenol; 2-Octaprenylphenol; 3-demethylubiquinol-8; 3-Octaprenyl-4-hydroxybenzoate; 4-Hydroxybenzoic acid; 6-Methoxy-3-methyl-2-all-trans-octaprenyl-1,4-benzoquinol; Carbon dioxide; Chorismate; Farnesyl pyrophosphate; Hydrogen Ion; Isopentenyl pyrophosphate; Magnesium; Manganese; NADP; NADPH; Octaprenyl diphosphate; oxidized electron acceptor; Oxygen; Phosphate; Protein; Pyrophosphate; Pyruvic acid; Reduced acceptor; S-Adenosylhomocysteine; S-Adenosylmethionine; Thiamine; Ubiquinol-8; Water

Pathway: Secondary Metabolites: Ubiquinol Biosynthesis (SMP0455220)